Rap1 signalling

Organism: Canis familiaris
Source: Reactome R-CFA-392517

Inferred computationally, by protein orthology, from the curated human pathway; names of forms and residue numbers follow that pathway's proteins.

References, PMID: 16076873

Parent pathway: Adaptive Immune System

Steps in order:

Step 1. Activation of EPACs by cAMP
Reaction: 2 cAMP [cytosol] + Rap1 cAMP-GEFs [plasma membrane] -> Rap1 cAMP-GEFs:cAMP [cytosol]
Where:
  cAMP = 3',5'-cyclic AMP(1-)
  Rap1 cAMP-GEFs = any of RAPGEF3, RAPGEF4
  Rap1 cAMP-GEFs:cAMP = complex of cAMP, Rap1 cAMP-GEFs
References, PMID: 16076873, 9789079
Followed by: step 2

Step 2. Activation of Rap1 by membrane-associated GEFs
Reaction: GTP [cytosol] + RAP1:GDP [plasma membrane] -> GDP [cytosol] + RAP1:GTP [plasma membrane]
Enzyme or catalyst: Rap1 cAMP-GEFs [plasma membrane], guanyl-nucleotide exchange factor activity
Where:
  RAP1:GDP = complex of GDP, RAP1
  RAP1 = any of RAP1A, RAP1B
  RAP1:GTP = complex of RAP1, GTP
References, PMID: 16076873, 16757337, 12585966, 15469846, 15334074
Followed by: step 6, step 7
Leads on, in another pathway, to: Translocation of RIAM to plasma membrane (in Integrin signaling)

Step 3. PKA/PKG phosphorylate Rap1GAP2
Reaction: RAP1GAP2 + ATP -> phospho-RAP1GAP2 + ADP
Takes place in: cytosol
Enzyme or catalyst: PRKG1-1, protein serine/threonine kinase activity (EC 2.7.11.-)
Where:
  phospho-RAP1GAP2: with O-phospho-L-serine at 7
References, PMID: 15632203
Followed by: step 4

Step 4. 14-3-3 proteins beta and zeta bind and inhibit Rap1Gap2
Reaction: YWHAZ + RAP1GAP2 -> RAP1GAP2:14-3-3beta, zeta
Takes place in: cytosol
Negative regulators: phospho-RAP1GAP2
Where:
  RAP1GAP2:14-3-3beta, zeta = complex of YWHAZ, RAP1GAP2
References, PMID: 18039662, 15632203
Followed by: step 6

Step 5. Activation of Rap1 by cytosolic GEFs
Reaction: GTP [cytosol] + RAP1:GDP [plasma membrane] -> GDP [cytosol] + RAP1:GTP [plasma membrane]
Enzyme or catalyst: CalDAG-GEFs:DAG:Ca2+ [plasma membrane], guanyl-nucleotide exchange factor activity
Where:
  CalDAG-GEFs:DAG:Ca2+ = complex of Ca2+, DAG, CalDAG-GEFs
  DAG = 1,2-diacyl-sn-glycerol
  CalDAG-GEFs = any of RASGRP2, RASGRP1
References, PMID: 16076873, 16757337, 12585966, 15469846, 15334074
Followed by: step 6, step 7
Leads on, in another pathway, to: Translocation of RIAM to plasma membrane (in Integrin signaling)

Step 6. Rap1 signal termination by Rap1GAPs
Reaction: RAP1:GTP [plasma membrane] -> PPi [cytosol] + RAP1:GDP [plasma membrane]
Enzyme or catalyst: Rap1 GTPase-activating proteins [cytosol], GTPase activator activity
Negative regulators: RAP1GAP2:14-3-3beta, zeta [cytosol]
Where:
  Rap1 GTPase-activating proteins = any of SIPA1, RAP1GAP, RAP1GAP2
References, PMID: 16076873, 1846040, 9346962, 15632203

Step 7. Rap1 sequesters Raf1 to inhibit ERK cascade
Reaction: RAP1:GTP [plasma membrane] + RAF1 [cytosol] -> Rap1-GTP:Raf1 [plasma membrane]
Where:
  Rap1-GTP:Raf1 = complex of RAP1:GTP, RAF1
References, PMID: 9115221, 8253074

Participating genes (12): PRKG1, RAF1, RAP1A, RAP1B, RAP1GAP, RAP1GAP2, RAPGEF3, RAPGEF4, RASGRP1, RASGRP2, SIPA1, YWHAZ